L-arginine biosynthesis in Microbacterium esteraromaticum

Class: Amino-acid biosynthesis. Proteins placed by automatic annotation (unreviewed entries).

Sub-pathway: N(2)-acetyl-L-ornithine from L-glutamate
Step 1 of 4: amino-acid N-acetyltransferase (EC 2.3.1.1); glutamate N-acetyltransferase (EC 2.3.1.35). Genes: argJ (FM104_16230, A0A1R4KTG6)
  L-glutamate + acetyl-CoA = N-acetyl-L-glutamate + CoA + H(+) [RHEA:24292]
  N(2)-acetyl-L-ornithine + L-glutamate = N-acetyl-L-glutamate + L-ornithine [RHEA:15349]
Step 2 of 4: acetylglutamate kinase (EC 2.7.2.8). Genes: argB (FM104_16235, A0A1R4KTL6)
  N-acetyl-L-glutamate + ATP = N-acetyl-L-glutamyl 5-phosphate + ADP [RHEA:14629]
Step 3 of 4: N-acetyl-gamma-glutamyl-phosphate reductase (EC 1.2.1.38). Genes: argC (FM104_16225, A0A1R4KT97)
  N-acetyl-L-glutamate 5-semialdehyde + phosphate + NADP(+) = N-acetyl-L-glutamyl 5-phosphate + NADPH + H(+) [RHEA:21588]

Sub-pathway: carbamoyl phosphate from bicarbonate
Step 1 of 1: carbamoyl-phosphate synthase (glutamine-hydrolyzing) (EC 6.3.5.5). Genes: carA (FM104_03615, A0A1R4ISK4)
  hydrogencarbonate + L-glutamine + 2 ATP + H2O = carbamoyl phosphate + L-glutamate + 2 ADP + phosphate + 2 H(+) [RHEA:18633]
  L-glutamine + H2O = L-glutamate + NH4(+) [RHEA:15889]
Step 1 of 1: carbamoyl-phosphate synthase (glutamine-hydrolyzing) (EC 6.3.5.5); carbamoyl-phosphate synthase (ammonia) (EC 6.3.4.16). Genes: carB (FM104_03610, A0A1R4IRV6)
  hydrogencarbonate + L-glutamine + 2 ATP + H2O = carbamoyl phosphate + L-glutamate + 2 ADP + phosphate + 2 H(+) [RHEA:18633]
  hydrogencarbonate + NH4(+) + 2 ATP = carbamoyl phosphate + 2 ADP + phosphate + 2 H(+) [RHEA:18029]

Sub-pathway: L-arginine from L-ornithine and carbamoyl phosphate
Step 2 of 3: argininosuccinate synthase (EC 6.3.4.5). Genes: argG (FM104_09980, A0A1R4K1P2)
  L-citrulline + L-aspartate + ATP = 2-(N(omega)-L-arginino)succinate + AMP + diphosphate + H(+) [RHEA:10932]
Step 3 of 3: argininosuccinate lyase (EC 4.3.2.1). Genes: argH (FM104_16250, A0A1R4KTF0)
  2-(N(omega)-L-arginino)succinate = fumarate + L-arginine [RHEA:24020]
